FMN biosynthesis in Natrarchaeobaculum aegyptiacum

Class: Cofactor biosynthesis. Proteins placed by automatic annotation (unreviewed entries).

Sub-pathway: FMN from riboflavin (CTP route)
Step 1 of 1: CTP-dependent riboflavin kinase (EC 2.7.1.161). Genes: ribK (B1756_12385, A0A2Z2HT95)
  riboflavin + CTP = CDP + FMN + H(+) [RHEA:25021]
